Organism: Arabidopsis thaliana
Source: MapMan bin assignment (Mercator4 X4, Ensembl Plants 39)

Genes assigned to this bin (1):
- AT5G08450 (zinc finger CCCH domain protein)

MapMan bin: Chromatin organisation > histone modifications > histone deacetylation > histone deacetylase machineries > HDC1/Rxt3 associated component
Identifier: 12.3.2.4.4
Parent bin: Chromatin organisation > histone modifications > histone deacetylation > histone deacetylase machineries
